Glyoxylate Metabolism in Pontibacillus yanchengensis Y32
Subsystem of EMBL GEMs Pontibacillus yanchengensis Y32, a genome-scale metabolic model of Pontibacillus yanchengensis Y32. It holds 3 reactions and 2 genes.
The model file names no subsystems; reactions are grouped by the subsystem or pathway that their identifiers have in BiGG, VMH, KEGG or MetaCyc, so a group may be only a fragment of its pathway.

reaction | equation | compartment | EC | gene rule | PMID
Glycerate kinase | ATP + (R)-Glycerate => 3-Phospho-D-glycerate + ADP + H+ | cytosol | 2.7.1.31 | WP_084102980.1 | -
Glycolate dehydrogenase (NAD) | Glyoxylate + H+ + Nicotinamide adenine dinucleotide - reduced => Glycolate + Nicotinamide adenine dinucleotide | cytosol | 1.1.1.79 | WP_036823722.1 | -
Glycolate dehydrogenase (NADP) | Glyoxylate + H+ + Nicotinamide adenine dinucleotide phosphate - reduced => Glycolate + Nicotinamide adenine dinucleotide phosphate | cytosol | 1.1.1.79 | WP_036823722.1 | -